Cyanoamino acid metabolism - Pseudoduganella albidiflava
KEGG pathway mali00460
Organism: Pseudoduganella albidiflava (Prokaryotes > Bacteria > Betaproteobacteria > Pseudoduganella)
Genes are placed on KEGG's reference pathway by orthology. The organism may not use every step.
Only part of this genome's gene assignments is listed here.
Class: Metabolism > Metabolism of other amino acids

Reactions
* L-Asparagine => L-Aspartate. L-Asparagine + H2O <=> L-Aspartate + Ammonia (R00485, EC 3.5.1.1). Catalysed by L-asparaginase: EYF70_30190; L-asparaginase / beta-aspartyl-peptidase: EYF70_12365.
* 3-Cyano-L-alanine => gamma-Glutamyl-beta-cyanoalanine. 3-Cyano-L-alanine + L-Glutamate <=> gamma-Glutamyl-beta-cyanoalanine + H2O (R03970, EC 2.3.2.2). Catalysed by gamma-glutamyltranspeptidase / glutathione hydrolase: ggt (EYF70_20980), ggt (EYF70_23830).
* 3-Aminopropiononitrile => gamma-Glutamyl-beta-aminopropiononitrile. 3-Aminopropiononitrile + L-Glutamate <=> gamma-Glutamyl-beta-aminopropiononitrile + H2O (R03971, EC 2.3.2.2). Catalysed by gamma-glutamyltranspeptidase / glutathione hydrolase: ggt.
* Dhurrin => (S)-4-Hydroxymandelonitrile. Dhurrin + H2O <=> (S)-4-Hydroxymandelonitrile + beta-D-Glucose (R10035, EC 3.2.1.21). Catalysed by beta-glucosidase: EYF70_00295, EYF70_08060, EYF70_15110; beta-glucosidase: EYF70_10455, EYF70_18255.
* Glycine <=> L-Serine. 5,10-Methylenetetrahydrofolate + Glycine + H2O <=> Tetrahydrofolate + L-Serine (R00945, EC 2.1.2.1). Catalysed by glycine hydroxymethyltransferase: EYF70_20100.
* Prunasin => Mandelonitrile. Prunasin + H2O <=> Mandelonitrile + D-Glucose (R02558, EC 3.2.1.21). Catalysed by beta-glucosidase: EYF70_00295, EYF70_08060, EYF70_15110; beta-glucosidase: EYF70_10455, EYF70_18255.
* Amygdalin => Prunasin. Prunasin + D-Glucose <=> Amygdalin + H2O (R02985, EC 3.2.1.21). Catalysed by beta-glucosidase: EYF70_00295, EYF70_08060, EYF70_15110; beta-glucosidase: EYF70_10455, EYF70_18255.
* Lotaustralin => (2R)-2-Hydroxy-2-methylbutanenitrile. Lotaustralin + H2O <=> (2R)-2-Hydroxy-2-methylbutanenitrile + beta-D-Glucose (R10039, EC 3.2.1.21). Catalysed by beta-glucosidase: EYF70_00295, EYF70_08060, EYF70_15110; beta-glucosidase: EYF70_10455, EYF70_18255.
* Linamarin => Acetone cyanohydrin. Linamarin + H2O <=> Acetone cyanohydrin + beta-D-Glucose (R10040, EC 3.2.1.21). Catalysed by beta-glucosidase: EYF70_00295, EYF70_08060, EYF70_15110; beta-glucosidase: EYF70_10455, EYF70_18255.
